MapMan bin: Carbohydrate metabolism > nucleotide sugar biosynthesis > GDP-D-mannose biosynthesis > GDP-D-mannose pyrophosphorylase activator (KONJAC)
Species: Petunia axillaris
Database: MapMan bin assignment (PLAZA 5.0)
Identifier: 3.13.1.2
Parent bin: Carbohydrate metabolism > nucleotide sugar biosynthesis > GDP-D-mannose biosynthesis

Genes assigned to this bin (2):
- Peaxi162Scf00700g00731
- Peaxi162Scf00017g02623
